Oxidative Phosphorylation in Jonesia denitrificans DSM 20603
Subsystem of EMBL GEMs Jonesia denitrificans DSM 20603, a genome-scale metabolic model of Jonesia denitrificans DSM 20603. It holds 14 reactions and 26 genes.
The model file names no subsystems; reactions are grouped by the subsystem or pathway that their identifiers have in BiGG, VMH, KEGG or MetaCyc, so a group may be only a fragment of its pathway.

- 2 H+ [cytosol] + 0.5 O2 [cytosol] + Ubiquinol-8 [cytosol] => H2O [cytosol] + Ubiquinone-8 [cytosol] + 2 H+ [extracellular space]. Cytochrome oxidase bd (ubiquinol-8: 2 protons), encoded by WP_015771930.1 and WP_015771931.1 and WP_015771932.1 and WP_041288366.1.
- Ubiquinone-8 [cytosol] + D-Glucose [periplasm] + H2O [periplasm] => Ubiquinol-8 [cytosol] + D-Gluconate [periplasm] + H+ [periplasm]. Glucose dehydrogenase (ubiquinone-8 as acceptor) (periplasm), encoded by WP_015772225.1.
- H+ + NADPH + Ubiquinone-8 => NADP+ + Ubiquinol-8 in the cytosol. NADPH Quinone Reductase (Ubiquinone-8), encoded by WP_015770590.1.
- NAD+ + NADPH => NADH + NADP+ in the cytosol. NAD transhydrogenase (EC 1.6.1.3), encoded by WP_015772528.1 and WP_015772529.1.
- 2 H+ [cytosol] + Nitrate [cytosol] + Ubiquinol-8 [cytosol] => H2O [cytosol] + Nitrite [cytosol] + Ubiquinone-8 [cytosol] + 2 H+ [extracellular space]. Nitrate reductase (Ubiquinol-8), encoded by WP_015771519.1 and WP_015771520.1 and WP_015771521.1 and WP_015771522.1.
- 5 H+ + 3 NADH + Nitrite => 2 H2O + 3 NAD+ + Ammonium in the cytosol. Nitrite Reductase (NADH) (EC 1.7.1.4), encoded by WP_015770954.1 and WP_015772466.1 and WP_015772467.1.
- 2 H+ [cytosol] + Menaquinol 8 [cytosol] + Nitrate [cytosol] => H2O [cytosol] + Menaquinone 8 [cytosol] + Nitrite [cytosol] + 2 H+ [extracellular space]. Nitrate reductase (Menaquinol-8), encoded by WP_015771519.1 and WP_015771520.1 and WP_015771521.1 and WP_015771522.1.
- H2O + Pyruvate + Ubiquinone-8 => Acetate + CO2 + Ubiquinol-8 in the cytosol. Pyruvate oxidase, encoded by WP_012805808.1.
- H+ + NADPH + Ubiquinone => NADP+ + Ubiquinol in the cytosol. QRr, encoded by WP_015770573.1.
- NADH [cytosol] + NADP+ [cytosol] + 2 H+ [extracellular space] => 2 H+ [cytosol] + NAD+ [cytosol] + NADPH [cytosol]. NAD(P) transhydrogenase (EC 1.6.1.1), encoded by WP_015772528.1 and WP_015772529.1.
- NADH [cytosol] + NADP+ [cytosol] + 2 H+ [periplasm] => 2 H+ [cytosol] + NAD+ [cytosol] + NADPH [cytosol]. NAD(P) transhydrogenase (periplasm) (EC 1.6.1.1), encoded by WP_015772528.1 and WP_015772529.1.
- H+ + NADPH + Oxidized thioredoxin => NADP+ + Reduced thioredoxin in the cytosol. Thioredoxin reductase (NADPH) (EC 1.8.1.9), encoded by WP_015771181.1 or WP_015772790.1.
- 2 H+ [cytosol] + 2 Ferricytochrome c [cytosol] + Ubiquinol [cytosol] => 2 H+ [extracellular space] + 2 Ferrocytochrome c C42H53FeN8O6S2 [cytosol] + Ubiquinone [cytosol]. CYO1a, encoded by WP_015771726.1 and WP_015771727.1 and WP_041288321.1.
- 0.5 O2 + 2 Ferrocytochrome c C42H53FeN8O6S2 => H2O + 2 Ferricytochrome c in the cytosol. CYO1b, encoded by WP_015771549.1 and WP_015771724.1 and WP_015771730.1 and WP_015771731.1.

Genes: WP_015771726.1, WP_015771727.1, WP_041288321.1, WP_015771549.1, WP_015771724.1, WP_015771730.1, WP_015771731.1, WP_015771930.1, WP_015771931.1, WP_015771932.1, WP_041288366.1, WP_015772225.1, WP_015770590.1, WP_015772528.1, WP_015772529.1, WP_015771519.1, WP_015771520.1, WP_015771521.1, WP_015771522.1, WP_015770954.1, WP_015772466.1, WP_015772467.1, WP_012805808.1, WP_015770573.1, WP_015771181.1, WP_015772790.1